Ligand: PRRT1
Organism: Callithrix jacchus

Receptors in cell-cell communication lists:
1. GRIA1: listed by ConnectomeDB2025; inferred from the human pair; PMID 34408636
2. GRIA2: listed by ConnectomeDB2025; inferred from the human pair; PMID 34408636
3. GRIA3: listed by ConnectomeDB2025; inferred from the human pair; PMID 34408636
4. GRIA4: listed by ConnectomeDB2025; inferred from the human pair; PMID 34408636